Ethanolamine degradation in Clostridium cadaveris

Class: Amine and polyamine degradation. Proteins placed by automatic annotation (unreviewed entries).

Member: ethanolamine ammonia-lyase (EC 4.3.1.7). Genes: eutB (SAMN04487885_102212, A0A1I2JLY8), eutC (SAMN04487885_102211, A0A1I2JNT6), eutC (SAMN04487885_103155, A0A1I2JUF1), eutB (SAMN04487885_103154, A0A1I2K0H4)
  ethanolamine = acetaldehyde + NH4(+) [RHEA:15313]
